Organism: Kocuria subflava. Proteins placed by automatic annotation (unreviewed entries).

Sub-pathway: 5-phospho-alpha-D-ribose 1-diphosphate from D-ribose 5-phosphate (route I)
Step 1 of 1: ribose-phosphate diphosphokinase (EC 2.7.6.1). Genes: prs (GTW58_05655, A0A846TLV9)
  D-ribose 5-phosphate + ATP = 5-phospho-alpha-D-ribose 1-diphosphate + AMP + H(+) [RHEA:15609]

Pathway: 5-phospho-alpha-D-ribose 1-diphosphate biosynthesis (metabolic intermediate biosynthesis) in Kocuria subflava.
